Gut microbiome atlas model msp_1227c: Citrate cycle (TCA cycle)
Organism: Libanicoccus massiliensis (metagenomic species pangenome msp_1227c)
8 reactions.
The model file names no subsystems; reactions are grouped by the subsystem or pathway that their identifiers have in BiGG, VMH, KEGG or MetaCyc, so a group may be only a fragment of its pathway.

- NAD + L-Malate ⇌ NADH + Oxaloacetate + H+ in the cytosol. (S)-malate:NAD+ oxidoreductase (EC 1.1.1.37), no gene assigned.
- ATP + Pyruvate + H2CO3 ⇌ ADP + Phosphate + Oxaloacetate + H+ in the cytosol. Pyruvate:carbon-dioxide ligase (ADP-forming) (EC 6.4.1.1), no gene assigned.
- ATP + CoA + Succinate ⇌ ADP + Phosphate + Succinyl-CoA in the cytosol. Succinate:CoA ligase (ADP-forming) (EC 6.2.1.4, 6.2.1.5), no gene assigned.
- NAD + Isocitrate → NADH + CO2 + 2-Oxoglutarate in the cytosol. Isocitrate:NAD+ oxidoreductase (decarboxylating) (EC 1.1.1.41, 1.1.1.286), no gene assigned.
- CoA + 2-Oxoglutarate + 2 Oxidizedferredoxin → CO2 + 2 H+ + Succinyl-CoA + 2 Reducedferredoxin in the cytosol. 2-oxoglutarate:ferredoxin oxidoreductase (decarboxylating) (EC 1.2.7.3), no gene assigned.
- L-Malate ⇌ H2O + Fumarate in the cytosol. (S)-Malate hydro-lyase (EC 4.2.1.2), no gene assigned.
- Citrate ⇌ H2O + cis-Aconitate in the cytosol. citrate hydro-lyase (EC 4.2.1.3, 4.2.1.4), no gene assigned.
- Isocitrate ⇌ H2O + cis-Aconitate in the cytosol. isocitrate hydro-lyase (EC 4.2.1.3), no gene assigned.